L-serine biosynthesis in Helicobacter marmotae

Class: Amino-acid biosynthesis. Proteins placed by automatic annotation (unreviewed entries).

Sub-pathway: L-serine from 3-phospho-D-glycerate
Step 1 of 3: phosphoglycerate dehydrogenase (EC 1.1.1.95); 2-oxoglutarate reductase (EC 1.1.1.399). Genes: CQA63_01670 (A0A3D8I6G5)
  (2R)-3-phosphoglycerate + NAD(+) = 3-phosphooxypyruvate + NADH + H(+) [RHEA:12641]
  (R)-2-hydroxyglutarate + NAD(+) = 2-oxoglutarate + NADH + H(+) [RHEA:49612]
Step 3 of 3: phosphoserine phosphatase (EC 3.1.3.3). Genes: serB (CQA63_00960, A0A3D8I7W5)
  O-phospho-D-serine + H2O = D-serine + phosphate [RHEA:24873]
  O-phospho-L-serine + H2O = L-serine + phosphate [RHEA:21208]
